Organism: Halomicroarcula marina DT1, genome GCF_024218775.1 (Euryarchaeota); 33 of 67 orthologous groups of one pathway present.

- DusA, tRNA-dihydrouridine synthase (COG0042; EC 1.3.1.91): NJQ44_RS11575 (WP_254271505.1, 249 aa)
- MiaB, tRNA A37 methylthiotransferase MiaB (COG0621; EC 2.8.4.3): NJQ44_RS14580 (WP_254272082.1, 429 aa)
- TsaC, tRNA A37 threonylcarbamoyladenosine synthetase subunit TsaC/SUA5/YrdC (COG0009; EC 2.7.7.87): NJQ44_RS00360 (WP_254272702.1, 195 aa)
- TsaD, tRNA A37 threonylcarbamoyltransferase TsaD (COG0533; EC 2.3.1.234): NJQ44_RS00030 (WP_254272639.1, 576 aa)
- Bud32, tRNA A37 threonylcarbamoyltransferase component Bud32 (COG3642): NJQ44_RS00030 (WP_254272639.1, 576 aa)
- Pcc1, tRNA A37 threonylcarbamoyladenosine modification (KEOPS) complex,  Pcc1 subunit (COG2892): NJQ44_RS05195 (WP_254273620.1, 83 aa)
- Trm11, tRNA G10 N-methylase Trm11 (COG1041; EC 2.1.1.214): NJQ44_RS01335 (WP_254272884.1, 343 aa)
- QueC, 7-cyano-7-deazaguanine synthase (queuosine biosynthesis) (COG0603; EC 6.3.4.20): NJQ44_RS02100 (WP_254273029.1, 235 aa)
- QueD, 6-pyruvoyl-tetrahydropterin synthase (COG0720; EC 4.1.2.50): NJQ44_RS02090 (WP_254273027.1, 149 aa)
- QueE, 7-carboxy-7-deazaguanine synthase NrdG/QueE (COG0602; EC:4.3.99.3): NJQ44_RS02095 (WP_254273028.1, 254 aa)
- CCA1, tRNA nucleotidyltransferase (CCA-adding enzyme) (COG1746; EC 2.7.7.72): NJQ44_RS02905 (WP_254273185.1, 467 aa)
- Cgi121, tRNA threonylcarbamoyladenosine modification (KEOPS) complex,  Cgi121 subunit (COG1617): NJQ44_RS00440 (WP_254272718.1, 162 aa)
- Gcd14, tRNA A58 N-methylase Trm61 (COG2519; EC 2.1.1.220): NJQ44_RS06220 (WP_254273816.1, 240 aa)
- Pus10, tRNA U54 and U55 pseudouridine synthase Pus10 (COG1258; EC 5.4.99.25): NJQ44_RS16215 (WP_254272371.1, 425 aa)
- SEN2, tRNA splicing endonuclease subunit SEN34 (COG1676; EC 4.6.1.16): NJQ44_RS17470 (WP_254272609.1, 332 aa)
- TadA, tRNA(Arg) A34 adenosine deaminase TadA (COG0590; EC 3.5.4.33): NJQ44_RS13970 (WP_254271963.1, 156 aa)
- Tgt, Queuine/archaeosine tRNA-ribosyltransferase (COG0343; EC 2.4.2.29): NJQ44_RS15490 (WP_254272236.1, 490 aa)
- TiaS, tRNA(Ile2) C34 agmatinyltransferase TiaS (COG1571; EC 6.3.4.22): NJQ44_RS00195 (WP_254272669.1, 421 aa)
- TilS, tRNA(Ile)-lysidine synthase TilS/MesJ or tRNA-C32 2-thiocytidine synthase TtcA (COG0037; EC 6.3.4.19;EC 2.8.1.-): NJQ44_RS04510 (WP_254273491.1, 331 aa)
- TmcA, tRNA(Met) C34 N-acetyltransferase TmcA (COG1444; EC 2.3.1.193): NJQ44_RS11380 (WP_254271471.1, 755 aa)
- Trm4, tRNA-C34 or C48 C5-methylase Trm4/Trm9 (COG0144; EC:2.1.1.229;EC 2.1.1.-): NJQ44_RS06425 (WP_254273855.1, 302 aa)
- Trm5, tRNA-G37 N-methylase Trm5 (COG2520; EC 2.1.1.228): NJQ44_RS01800 (WP_254272971.1, 344 aa), NJQ44_RS12415 (WP_254271664.1, 327 aa)
- Trm7, tRNA-C32/G34 (ribose-2'-O)-methylase Trm7 (COG0293; EC 2.1.1.205): NJQ44_RS01235 (WP_254272865.1, 264 aa)
- TrmJ, tRNA-C32,U32 (ribose-2'-O)-methylase TrmJ or a related methyltransferase (COG0565; EC 2.1.1.200): NJQ44_RS07530 (WP_254274068.1, 243 aa)
- CmoM, tRNA-U34 5-carboxymethoxyuridine methylase CmoM (COG2227; EC:2.1.1.-): NJQ44_RS12035 (WP_254271592.1, 200 aa), NJQ44_RS15435 (WP_254272225.1, 205 aa), NJQ44_RS16465 (WP_254272418.1, 215 aa)
- TrmR, tRNA 5-hydroxyU34 O-methylase TrmR/YrrM (COG4122; EC 2.1.1.-): NJQ44_RS12640 (WP_254271707.1, 222 aa)
- TrmY, tRNA pseudouridine-54 N-methylase (COG1901; EC 2.1.1.257): NJQ44_RS15510 (WP_254272240.1, 198 aa)
- Trm1, tRNA-G26 N,N-dimethylase Trm1 (COG1867; EC 2.1.1.216): NJQ44_RS01545 (WP_254272924.1, 366 aa)
- TruA, tRNA-U38,U39,U40 pseudouridine synthase TruA (COG0101; EC 5.4.99.12): NJQ44_RS16330 (WP_254272394.1, 270 aa)
- TruB, tRNA-U55 pseudouridine synthase TruB (COG0130; EC 5.4.99.25): NJQ44_RS14940 (WP_254272153.1, 296 aa)
- TruD, tRNA(Glu) U13 pseudouridine synthase TruD (COG0585; EC 5.4.99.27): NJQ44_RS05160 (WP_254273614.1, 451 aa)
- Tyw1, Wyosine [tRNA(Phe)-imidazoG37] synthetase (COG0731; EC 4.1.3.44): NJQ44_RS16975 (WP_254272519.1, 326 aa)
- , Predicted subunit of tRNA(5-methylaminomethyl-2-thiouridylate) methyltransferase (COG2117): NJQ44_RS16350 (WP_254272398.1, 200 aa)
Not found in this genome: MiaA (COG0324), MiaE (COG4445), TsaB (COG1214), TsaE (COG0802), TcdA (COG1179), TrmB (COG0220), TrmD (COG0336), MnmA (COG0482), MnmC (COG4121), MnmE (COG0486), MnmG (COG0445), PcnB (COG0617), QueA (COG0809), QueFC (COG0780), QueG (COG1600), SelU (COG2603), SpoU (COG0566), Tan1 (COG1818), RluF (COG1187), Thg1 (COG4021), TmcAL (COG1323), Trl1 (COG5324), TrmA (COG2265), TrmFO (COG1206), Dcm (COG0270), CmoB (COG0500), TapT (COG1187), TrmK (COG2384), TrmL (COG0219), TrmN6 (COG4123), TrmO (COG1720), Trm10 (COG2419), Trm14 (COG0116), Tyw3 (COG1590)

Pathway or system: tRNA modification.
